Aromatic Compound degradation in Polynucleobacter duraquae MWH MoK4
Subsystem of EMBL GEMs Polynucleobacter duraquae MWH MoK4, a genome-scale metabolic model of Polynucleobacter duraquae MWH MoK4. It holds 3 reactions and 1 gene.
The model file names no subsystems; reactions are grouped by the subsystem or pathway that their identifiers have in BiGG, VMH, KEGG or MetaCyc, so a group may be only a fragment of its pathway.

1. Benzoylsuccinyl-CoA thiolase
   CoA + 4 H+ + O-Succinylbenzoyl-CoA <=> Succinyl-CoA + Benzoyl-CoA  (cytosol)

2. Succinyl:benzoate CoA transferase
   4 H+ + Succinyl-CoA + Benzoate <=> Succinate + Benzoyl-CoA  (cytosol)
   Genes: WP_046329640.1

3. Succinyl:4-hydroxybenzoate CoA transferase
   4-Hydroxybenzoate + Succinyl-CoA <=> Succinate + 4 hydroxybenoyl CoA  (cytosol)
   Genes: WP_046329640.1